MapMan bin: Cell cycle organisation > mitosis and meiosis > meiotic recombination > meiotic crossover > class I interference-sensitive crossover pathway > MSH4-MSH5 Holliday junction stabilizing heterodimer > component MSH5
Species: Triticum turgidum
Database: MapMan bin assignment (PLAZA 5.0)
Identifier: 13.3.5.5.1.2.2
Parent bin: Cell cycle organisation > mitosis and meiosis > meiotic recombination > meiotic crossover > class I interference-sensitive crossover pathway > MSH4-MSH5 Holliday junction stabilizing heterodimer

Genes assigned to this bin (2):
- TRITD1Bv1G177460
- TRITD1Av1G188720
